citrulline degradation

Organism: Escherichia coli Nissle 1917
Source: ECOL316435-WGSCyc 22.0 (computationally predicted pathway/genome database)

Steps:
1. H+ + L-citrulline + phosphate <=> L-ornithine + carbamoyl-phosphate (EC 2.1.3.3; ORNCARBAMTRANSFER-RXN)
   enzyme: Aspartate/ornithine carbamoyltransferase family protein protein YgeW, encoded by GNBM-2942
   enzyme: Ornithine carbamoyltransferase, encoded by GNBM-2832, GNBM-2827
2. H+ + carbamoyl-phosphate + ADP => ammonia + CO2 + ATP (EC 2.7.2.2; CARBAMATE-KINASE-RXN)
   enzyme: Carbamate kinase, encoded by GNBM-3525, GNBM-1635, GNBM-2828, GNBM-3629

Genes (7): GNBM-2942, GNBM-2832, GNBM-2827, GNBM-3525, GNBM-1635, GNBM-2828, GNBM-3629

Identifier: CITRULLINE-DEG-PWY
Pathway class: Other Amino Acids Degradation
Part of: arginine degradation V (arginine deiminase pathway)
Linked pathways: L-citrulline -> arginine degradation V (arginine deiminase pathway)
Evidence: computational
